2739433.3 (emmamglass/ProbioticsAndWomensHealth): Lysine degradation
Organism: Erythrobacter mangrovi
3 reactions and 3 genes.
The model file names no subsystems; reactions are grouped by the subsystem or pathway that their identifiers have in BiGG, VMH, KEGG or MetaCyc, so a group may be only a fragment of its pathway.
Gene identifiers with a prefix, such as shum:STHU_25910, appear to be sequence matches in KEGG and can belong to other species.

1. D-Lysine:2-oxocarboxylate aminotransferase (rxn11968_c), EC 2.6.1.21
   D-Lysine + 2-Oxo acid ⇌ 2-Oxo-6-aminocaproate + D-Amino acid  (cytosol)
   Genes: shum:STHU_25910

2. 4-Trimethylammoniobutanoate,2-oxoglutarate:oxygen oxidoreductase (3-hydroxylating) (rxn15330_c), EC 1.14.11.1
   gamma-butyrobetaine + O2 + 2-Oxoglutarate → D-Carnitine + CO2 + Succinate  (cytosol)
   Genes: kal:KALB_3391

3. glutarate-semialdehyde:NAD+ oxidoreductase (rxn01729_c), EC 1.2.1.20
   5-Oxopentanoate + H2O + NAD ⇌ Glutarate + NADH + 2 H+  (cytosol)
   Genes: emv:HQR01_08240